L-isoleucine biosynthesis in Enterococcus aquimarinus

Class: Amino-acid biosynthesis. Proteins placed by automatic annotation (unreviewed entries).

Sub-pathway: 2-oxobutanoate from L-threonine
Step 1 of 1: threonine ammonia-lyase (EC 4.3.1.19). Genes: ilvA (RU93_GL000044, A0A1L8QXC5)
  L-threonine = 2-oxobutanoate + NH4(+) [RHEA:22108]

Sub-pathway: L-isoleucine from 2-oxobutanoate
Step 1 of 4: acetolactate synthase (EC 2.2.1.6). Genes: RU93_GL000041 (A0A1L8QX84), RU93_GL000042 (A0A1L8QX92)
  2 pyruvate + H(+) = (2S)-2-acetolactate + CO2 [RHEA:25249]
Step 2 of 4: ketol-acid reductoisomerase (NADP(+)) (EC 1.1.1.86); ketol-acid reductoisomerase [NAD(P)(+)] (EC 1.1.1.383). Genes: ilvC (RU93_GL000043, A0A1L8QX87)
  (2R)-2,3-dihydroxy-3-methylbutanoate + NADP(+) = (2S)-2-acetolactate + NADPH + H(+) [RHEA:22068]
  (2R,3R)-2,3-dihydroxy-3-methylpentanoate + NADP(+) = (S)-2-ethyl-2-hydroxy-3-oxobutanoate + NADPH + H(+) [RHEA:13493]
Step 3 of 4: dihydroxy-acid dehydratase (EC 4.2.1.9). Genes: ilvD (RU93_GL001594, A0A1L8QMW2)
  (2R)-2,3-dihydroxy-3-methylbutanoate = 3-methyl-2-oxobutanoate + H2O [RHEA:24809]
  (2R,3R)-2,3-dihydroxy-3-methylpentanoate = (S)-3-methyl-2-oxopentanoate + H2O [RHEA:27694]
Step 4 of 4: branched-chain-amino-acid transaminase (EC 2.6.1.42). Genes: RU93_GL002341 (A0A1L8QS98)
  L-valine + 2-oxoglutarate = 3-methyl-2-oxobutanoate + L-glutamate [RHEA:24813]
  L-isoleucine + 2-oxoglutarate = (S)-3-methyl-2-oxopentanoate + L-glutamate [RHEA:24801]
  L-leucine + 2-oxoglutarate = 4-methyl-2-oxopentanoate + L-glutamate [RHEA:18321]
